# Tryptophan metabolism - Shigella dysenteriae 1617 (serotype 1)
KEGG pathway sdz00380
Organism: Shigella dysenteriae 1617 (serotype 1) (Prokaryotes > Bacteria > Enterobacteria > Shigella)
Genes are placed on KEGG's reference pathway by orthology. The organism may not use every step.
Class: Metabolism > Amino acid metabolism

## Reactions
  3-Hydroxyanthranilate => Cinnavalininate. 2 3-Hydroxyanthranilate + 4 Oxygen <=> Cinnavalininate + 2 Superoxide + 2 Hydrogen peroxide + 2 H+ (R02670, EC 1.11.1.21). Catalysed by catalase-peroxidase: Asd1617_04969.
  2-Oxoadipate => Glutaryl-CoA. 2-Oxoadipate + CoA + NAD+ <=> Glutaryl-CoA + CO2 + NADH + H+ (R01933, EC 1.2.1.-). Catalysed by dihydrolipoyl dehydrogenase: Asd1617_00170; 2-oxoglutarate dehydrogenase E2 component (dihydrolipoamide succinyltransferase): Asd1617_00840.
  Crotonoyl-CoA => (S)-3-Hydroxybutanoyl-CoA. (S)-3-Hydroxybutanoyl-CoA <=> Crotonoyl-CoA + H2O (R03026, EC 4.2.1.17). Catalysed by 3-hydroxyacyl-CoA dehydrogenase / enoyl-CoA hydratase / 3-hydroxybutyryl-CoA epimerase: Asd1617_03417; 3-hydroxyacyl-CoA dehydrogenase / enoyl-CoA hydratase / 3-hydroxybutyryl-CoA epimerase / enoyl-CoA isomerase: Asd1617_05122.
  (S)-3-Hydroxybutanoyl-CoA => Acetoacetyl-CoA. (S)-3-Hydroxybutanoyl-CoA + NAD+ <=> Acetoacetyl-CoA + NADH + H+ (R01975, EC 1.1.1.35). Catalysed by 3-hydroxyacyl-CoA dehydrogenase / enoyl-CoA hydratase / 3-hydroxybutyryl-CoA epimerase: Asd1617_03417; 3-hydroxyacyl-CoA dehydrogenase / enoyl-CoA hydratase / 3-hydroxybutyryl-CoA epimerase / enoyl-CoA isomerase: Asd1617_05122.
